HEPHL1
Organism: Homo sapiens
Evidence: text mining, prediction, high-throughput screens or automatic expansion of pathway diagrams; not curated as such by hand
Identifier: Q6MZM0
Protein name: Ferroxidase HEPHL1

Text-mined or predicted regulation:
1. Transcription factors without a cited paper, each regulates transcription of HEPHL1: BATF, BCL11A, EP300, MEF2A, MEF2C, SPI1, TCF12 [ENCODE-distal]; CEBPA, CTCF, EGR1, MITF, STAT1, TP53 [PAZAR, DoRothEA confidence D]

Intercellular roles and location: cell surface, plasma membrane transmembrane, transmembrane, transmembrane predicted